Photosynthesis > photophosphorylation > photosystem I > LHC-I complex > component LHCa4
Selaginella moellendorffii, MapMan bin assignment (PLAZA 5.0)

Identifier: 1.1.4.1.4
Parent bin: Photosynthesis > photophosphorylation > photosystem I > LHC-I complex

Genes assigned to this bin (1):
- SMO356G0155
